CTP biosynthesis via de novo pathway in Candidatus Arsenophonus lipoptenae

Class: Pyrimidine metabolism. Proteins placed by automatic annotation (unreviewed entries).

Sub-pathway: UDP from UMP (UMPK route)
Step 1 of 1: UMP kinase (EC 2.7.4.22). Genes: pyrH (AUT07_00024, A0A109QE12)
  UMP + ATP = UDP + ADP [RHEA:24400]

Sub-pathway: CTP from UDP
Step 2 of 2: CTP synthase (glutamine hydrolyzing) (EC 6.3.4.2). Genes: pyrG (AUT07_00216, A0A109QE21)
  UTP + L-glutamine + ATP + H2O = CTP + L-glutamate + ADP + phosphate + 2 H(+) [RHEA:26426]
  L-glutamine + H2O = L-glutamate + NH4(+) [RHEA:15889]
  UTP + NH4(+) + ATP = CTP + ADP + phosphate + 2 H(+) [RHEA:16597]
